Dolosigranulum pigrum KPL3246
=============================

Carbohydrate-active enzymes of this genome, by CAZy family (locus or protein name [GenBank protein]).
Taxonomy ID: 29394
Lineage: cellular organisms; Bacteria; Bacillati; Bacillota; Bacilli; Lactobacillales; Carnobacteriaceae; Dolosigranulum
Glycoside Hydrolases (GH) in 42 proteins; GlycosylTransferases (GT) in 17 proteins; Carbohydrate Esterases (CE) in 2 proteins; Carbohydrate-Binding Modules (CBM) in 11 proteins

GH1
  FE332_02020 (AscB) [QTJ51292.1]
  FE332_06560 [QTJ52112.1]
  FE332_06190 (LacG) [QTJ52063.1]
  FE332_02055 (AscB) [QTJ51299.1]
  FE332_02010 (fragment) [QTJ51290.1]
GH2
  FE332_02135 [QTJ51315.1]
GH2+CBM32+CBM32+GH20
  FE332_02725 [QTJ51420.1]
GH2+GH20+GH20
  FE332_07105 [QTJ52211.1]
GH3
  FE332_00730 (NagZ) [QTJ51056.1]
GH13
  FE332_08805 (TreC) [QTJ52493.1]
  FE332_04735 [QTJ51797.1]
  FE332_00745 [QTJ51059.1]
  FE332_08500 [QTJ52443.1]
  FE332_00220 [QTJ50961.1]
GH20
  FE332_01805 (fragment) [QTJ51253.1]
GH29
  FE332_08000 [QTJ52372.1]
  FE332_00735 [QTJ51057.1]
  FE332_06540 [QTJ52553.1]
GH32
  FE332_05300 [QTJ52545.1]
GH33
  FE332_02100 [QTJ51308.1]
GH36
  FE332_07990 [QTJ52370.1]
  FE332_07995 [QTJ52371.1]
GH38
  FE332_06555 [QTJ52111.1]
GH73
  FE332_05250 [QTJ51890.1]
GH73+CBM50
  FE332_07355 [QTJ52256.1]
GH84+CBM32+CBM32+CBM32+GH20+CBM32
  FE332_02730 [QTJ51421.1]
GH92
  FE332_06550 [QTJ52110.1]
GH101
  FE332_02720 [QTJ51419.1]
GH112
  FE332_07665 (GnpA) [QTJ52311.1]
GH125
  FE332_06565 [QTJ52113.1]
GH170
  FE332_04185 [QTJ51696.1]
  FE332_02080 [QTJ51304.1]
GT2
  FE332_04825 [QTJ51815.1]
  FE332_03700 [QTJ51605.1]
  FE332_04860 [QTJ51822.1]
  FE332_03705 [QTJ51606.1]
GT4
  FE332_07420 [QTJ52269.1]
  FE332_07035 [QTJ52197.1]
  FE332_08540 [QTJ52450.1]
  FE332_08530 [QTJ52449.1]
GT5
  FE332_04745 (GlgA) [QTJ51799.1]
GT26
  FE332_07040 [QTJ52198.1]
GT28
  FE332_05950 (MurG) [QTJ52019.1]
GT35
  FE332_04740 [QTJ51798.1]
GT51
  FE332_05385 [QTJ51914.1]
  FE332_04950 [QTJ51839.1]
  FE332_03490 [QTJ51568.1]
GT119
  FE332_08395 [QTJ52424.1]
  FE332_08400 [QTJ52425.1]
CE4
  FE332_07160 [QTJ52222.1]
CE9
  FE332_07020 (NagA) [QTJ52194.1]
CBM32+GH85
  FE332_06155 [QTJ52060.1]
CBM40+GH33
  FE332_06175 [QTJ52061.1]
  FE332_08295 [QTJ52404.1]
CBM41+CBM41+CBM48+GH13
  FE332_08475 [QTJ52438.1]
CBM48+GH13
  FE332_04760 (GlgB) [QTJ51802.1]
CBM50+GH73+CBM50+CBM50+CBM50
  FE332_05090 [QTJ51864.1]
CBM51+GH98
  FE332_08020 [QTJ52375.1]